AMP biosynthesis via de novo pathway in Thermococcus profundus

Class: Purine metabolism. Proteins placed by automatic annotation (unreviewed entries).

Sub-pathway: AMP from IMP
Step 1 of 2: adenylosuccinate synthase (EC 6.3.4.4). Genes: purA (A3L09_06930, A0A2Z2M9J7)
  IMP + L-aspartate + GTP = N(6)-(1,2-dicarboxyethyl)-AMP + GDP + phosphate + 2 H(+) [RHEA:15753]
Step 2 of 2: adenylosuccinate lyase (EC 4.3.2.2). Genes: A3L09_04405 (A0A2Z2M7Y0)
  (2S)-2-[5-amino-1-(5-phospho-beta-D-ribosyl)imidazole-4-carboxamido]succinate = 5-amino-1-(5-phospho-beta-D-ribosyl)imidazole-4-carboxamide + fumarate [RHEA:23920]
  N(6)-(1,2-dicarboxyethyl)-AMP = fumarate + AMP [RHEA:16853]
